Tetrahydrofolylpolyglutamate biosynthesis in Diploscapter pachys

Class: Cofactor biosynthesis. Proteins placed by automatic annotation (unreviewed entries).

Member: tetrahydrofolate synthase (EC 6.3.2.17). Genes: WR25_02211 (A0A2A2J9K4)
  (6S)-5,6,7,8-tetrahydrofolyl-(gamma-L-Glu)(n) + L-glutamate + ATP = (6S)-5,6,7,8-tetrahydrofolyl-(gamma-L-Glu)(n+1) + ADP + phosphate + H(+) [RHEA:10580]
